MapMan bin: RNA biosynthesis > transcriptional regulation > transcription factor (VOZ)
Species: Lotus japonicus
Database: MapMan bin assignment (MapMan store resource 543)
Identifier: 15.5.34
Parent bin: RNA biosynthesis > transcriptional regulation

Genes assigned to this bin (2):
- lotjagi3g1v0244300
- lotjagi4g1v0064200
